Pyridoxal phosphate biosynthesis in Jeotgalibaca dankookensis EX-07

Genome GCF_002005405.1 (Bacilli); 2 of 8 orthologous groups present.

- PdxB, 4-phosphoerythronate dehydrogenase (COG1052; EC 1.1.1.290): BW727_RS07615 (WP_062469939.1, 334 aa)
- pdxK, Pyridoxal/pyridoxine/pyridoxamine kinase (COG2240; EC 2.7.1.35): BW727_RS06695 (WP_062468585.1, 284 aa)
Not found in this genome: dxs (COG1154), pdxA (COG1995), pdxJ (COG0854), pdxH (COG0259), SNZ1 (COG0214), SNZ2 (COG0311)
